MapMan bin: Protein biosynthesis > organelle machinery > plastidial ribosome > small ribosomal subunit proteome > component psPSRP4
Species: Saccharum spontaneum
Database: MapMan bin assignment (PLAZA 5.0)
Identifier: 17.7.2.2.24
Parent bin: Protein biosynthesis > organelle machinery > plastidial ribosome > small ribosomal subunit proteome

Genes assigned to this bin (4):
Sspon.03G0000800-1A Sspon.03G0000800-2B Sspon.03G0000800-3C Sspon.03G0000800-4D
